Phosphatidylethanolamine biosynthesis in Modestobacter muralis

Class: Phospholipid metabolism. Proteins placed by automatic annotation (unreviewed entries).

Sub-pathway: phosphatidylethanolamine from CDP-diacylglycerol
Step 2 of 2: phosphatidylserine decarboxylase (EC 4.1.1.65). Genes: psd (GCU67_16415, A0A6P0HEK6)
  a 1,2-diacyl-sn-glycero-3-phospho-L-serine + H(+) = a 1,2-diacyl-sn-glycero-3-phosphoethanolamine + CO2 [RHEA:20828]
